Organism: Brassica napus
Source: PlantRegMap
Method: promoter motif matches that lie in conserved elements or pass the FunTFBS conservation filter

Targets with a functional binding site (FunTFBS) (194):
BnaA09g40340D, BnaA01g16440D, BNAUNNG01240D, BnaC07g50000D, BnaA01g01040D, BnaA03g34510D, BnaC03g60340D, BnaC08g12480D, BnaA06g40210D, BnaA01g13470D, BnaA09g32310D, BNAA08G00220D, BnaCnng34470D, BnaA05g27380D, BnaA09g53150D, BnaC01g07580D, BnaC09g03530D, BnaC07g38970D, BnaCnng19880D, BnaA06g03640D, BnaA01g37370D, BnaA02g00920D, BnaC06g40170D, BnaCnng20200D, BnaA09g08440D,
BnaA07g35260D, BnaC03g15120D, BnaA02g23600D, BnaAnng18250D, BnaC06g32940D, BnaC06g14960D, BnaC05g04000D, BnaA10g24920D, BnaC05g00630D, BnaA05g23040D, BnaC02g33400D, BnaCnng74470D, BnaC07g11380D, BnaC07g45220D, BnaC06g02150D, BnaA03g40910D, BnaC01g19630D, BnaA03g12370D, BnaA01g06330D, BnaA09g47130D, BnaA10g03880D, BnaC03g68000D, BnaC04g14550D, BnaA03g11340D, BnaC04g36890D,
BnaC07g49450D, BnaA05g01010D, BnaC07g41720D, BnaA05g01050D, BnaC01g37460D, BNAC03G00470D, BnaCnng26450D, BnaC02g40390D, BnaA09g02350D, BnaA09g01540D, BnaC06g39660D, BnaC05g06560D, BnaC03g05160D, BnaA03g34630D, BnaA10g06760D, BnaA09g27330D, BnaCnng66460D, BnaC09g12780D, BnaC07g20390D, BnaC04g52290D, BnaC05g01270D, BnaC05g40430D, BnaA10g24930D, BnaC03g39970D, BnaC03g06810D,
BnaC07g09270D, BnaA10g14750D, BnaC01g03670D, BnaC07g39280D, BnaA03g47110D, BnaC07g20630D, BnaA03g28850D, BnaC03g57320D, BnaAnng03940D, BnaAnng23920D, BnaC08g32660D, BnaA02g31750D, BnaC06g43490D, BnaA08g01110D, BnaA09g09260D, BnaA09g21510D, BnaC02g25910D, BnaC05g20500D, BnaC07g28680D, BnaC07g27630D, BnaC09g45380D, BnaC08g42660D, BnaAnng26800D, BnaA07g38590D, BnaC02g45170D,
BnaC06g15880D, BnaA10g00280D, BnaA09g26430D, BnaA10g28360D, BnaA09g00170D, BnaC06g26250D, BnaA07g14900D, BnaC07g46980D, BnaC03g04130D, BnaA05g26290D, BnaA10g21200D, BnaA03g07570D, BnaA09g11080D, BnaC03g60640D, BnaA09g48410D, BnaA03g05270D, BnaA06g12680D, BnaC02g25770D, BnaC01g02400D, BnaA03g53040D, BnaC03g01510D, BnaC04g34860D, BnaC05g41830D, BnaC02g43500D, BnaCnng30540D,
BnaC04g37450D, BnaA04g07190D, BNAA02G28390D, BnaA03g48610D, BnaA06g36940D, BnaAnng10720D, BnaAnng18240D, BnaC03g35100D, BnaC06g06060D, BnaC04g32220D, BnaA03g20920D, BnaC07g45300D, BnaCnng42030D, BnaA05g02430D, BnaA10g03890D, BnaA06g37150D, BnaC05g47240D, BnaC05g41500D, BnaC08g05280D, BnaA07g29730D, BnaC09g52680D, BnaA10g07300D, BnaC04g03410D, BnaA01g05240D, BnaC05g03990D,
BnaA10g11960D, BnaC03g09590D, BnaA07g01610D, BnaA04g12890D, BnaC01g24670D, BnaC02g31210D, BnaA02g09980D, BnaA05g07420D, BnaA03g02800D, BnaC06g20610D, BnaCnng01240D, BnaA06g27360D, BnaC03g23830D, BnaCnng40480D, BnaA05g01520D, BnaA06g28210D, BnaA07g20730D, BnaC06g32100D, BNAA08G15670D, BnaC02g29450D, BnaC07g46250D, BnaC09g37120D, BnaC03g34010D, BnaA06g35060D, BnaC04g32230D,
BnaC02g13870D, BnaC05g20100D, BnaC05g40700D, BnaA01g01400D, BNAA09G26720D, BnaC09g00690D, BnaA04g12690D, BnaA07g29000D, BnaC09g15100D, BnaC06g19560D, BnaC08g35360D, BnaA10g03330D, BnaC01g02070D, BnaC09g08730D, BnaA10g03320D, BnaA06g16290D, BnaA04g14030D, BnaA07g20110D, BnaC05g25750D

Regulon: BnaA09g26360D targets
